Pathway: Carbon fixation pathways in prokaryotes - Ferroplasma sp. BR_04
KEGG pathway feo00720
Organism: Ferroplasma sp. BR_04 (Prokaryotes > Archaea > Thermoplasmatota > Thermoplasmatales)
Projected from a reference pathway through KEGG orthologs, so not all of it need apply to this organism.
Only part of this genome's gene assignments is listed here.
Class: Metabolism > Energy metabolism

Carbon fixation is an important pathway for autotrophs living in various environments. Plants and cyanobacteria fix CO2 as organic compounds using solar energy mainly by the reductive pentose phosphate cycle (also called Calvin cycle, Calvin-Benson cycle, or Calvin-Benson-Bassham cycle). There are, at least, five additional carbon fixation pathways known to exist in autotrophic bacteria and archaea, which differ in reducing compounds, energy source, and oxygen sensitivity of enzymes. (i) The reductive citric acid cycle (Arnon-Buchanan cycle) is found in microaerophiles and anaerobes, such as green sulfur bacteria. In one complete turn of this cycle, four molecules of CO2 are fixed by the enzymes that are sensitive to oxygen, resulting in the production of one molecule of oxaloacetate, which is itself an intermediate of the cycle. (ii) The reductive acetyl-CoA pathway (Wood-Ljungdahl pathway) is found in strictly anaerobic bacteria and archaea (Proteobacteria, Planctomycetes, Spirochaetes, and Euryarchaeota), some of which are methane-forming. A bifunctional enzyme, carbon monoxide dehydrogenase/acetyl-CoA synthase, catalyzes the reactions from CO2 to CO and from CO2 to a methyl group, and then to generate acetyl-CoA. (iii) The 3-hydroxypropionate bicycle is found in some green non-sulphur bacteria of the family Chloroflexaceae. In one complete turn of this bicycle, three molecules of bicarbonate are converted into one molecule of pyruvate. In addition, this bicycle provides the secondary benefit of useful intermediates for biosynthesis: acetyl-CoA, glyoxylate, and succinyl-CoA. (iv) The hydroxypropionate-hydroxybutyrate cycle is found in aerobic Crenarchaeota, Acidianus, Metallosphaera, and Sulfolobales. Some of the intermediates and the carboxylation reactions are the same as in the 3-hydroxypropionate bicycle. One complete turn of this cycle generates two molecules of acetyl-CoA, one of which is reutilized in the the cycle and the other is removed for cell material biosynthesis. (v) The dicarboxylate-hydroxybutyrate cycle was named after its intermediates: succinate (a kind of dicarboxylate) and hydroxybutyrate. This cycle has been found only in Ignicoccus hospitals, a strictly anaerobic hyperthermophilic archaea. Recent genome study suggests that this cycle may exist in Desulfurococcales (to which Ignicoccus belongs) and Thermoproteales (a taxon close to the origin of archaea). The first half of the cycle, from acetyl-CoA to succinate-CoA, corresponds to the reductive citric acid cycle and the latter half of the cycle, from succinate-CoA to two molecules of acetyl-CoA, corresponds to the hydroxypropionate-hydroxybutyrate cycle.

## Reactions
  Succinate => Succinyl-CoA. ATP + Succinate + CoA <=> ADP + Orthophosphate + Succinyl-CoA (R00405, EC 6.2.1.5). Catalysed by succinyl-CoA synthetase alpha subunit: sucD (RE471_05705); succinyl-CoA synthetase beta subunit: sucC (RE471_05710).
  Acetate => Acetyl-CoA. ATP + Acetate + CoA <=> AMP + Diphosphate + Acetyl-CoA (R00235, EC 6.2.1.1). Catalysed by acetyl-CoA synthetase: acs (RE471_02660), acs (RE471_07670).
